A KEGG organism pathway
Organism: Helicobacter bizzozeronii (Prokaryotes > Bacteria > Campylobacterota > Helicobacter)
Derived from the reference map by orthology, which does not show that the pathway is active here.

Reactions:
- O-Phospho-4-hydroxy-L-threonine => 2-Amino-3-oxo-4-phosphonooxybutyrate. O-Phospho-4-hydroxy-L-threonine + NAD+ <=> 2-Amino-3-oxo-4-phosphonooxybutyrate + NADH + H+ (R05681, EC 1.1.1.262). Catalysed by 4-hydroxythreonine-4-phosphate dehydrogenase: HBZC1_06630.
- 2-Amino-3-oxo-4-phosphonooxybutyrate => 3-Amino-2-oxopropyl phosphate. 2-Amino-3-oxo-4-phosphonooxybutyrate <=> 3-Amino-2-oxopropyl phosphate + CO2 (R07406, EC 1.1.1.262). Catalysed by 4-hydroxythreonine-4-phosphate dehydrogenase: HBZC1_06630.
- 3-Amino-2-oxopropyl phosphate => Pyridoxine phosphate. 3-Amino-2-oxopropyl phosphate + 1-Deoxy-D-xylulose 5-phosphate <=> Pyridoxine phosphate + Orthophosphate + 2 H2O (R05838, EC 2.6.99.2). Catalysed by pyridoxine 5-phosphate synthase: HBZC1_06620.
- O-Phospho-4-hydroxy-L-threonine => 4-Hydroxy-L-threonine. O-Phospho-4-hydroxy-L-threonine + H2O <=> 4-Hydroxy-L-threonine + Orthophosphate (R05086, EC 4.2.3.1). Catalysed by threonine synthase: HBZC1_05430.

This pathway is Vitamin B6 metabolism - Helicobacter bizzozeronii.
KEGG pathway hbi00750
Class: Metabolism > Metabolism of cofactors and vitamins
